EMBL GEMs Azospirillum thiophilum BV S: Alanine and Aspartate Metabolism
Organism: Azospirillum thiophilum BV S
10 reactions and 20 genes.
The model file names no subsystems; reactions are grouped by the subsystem or pathway that their identifiers have in BiGG, VMH, KEGG or MetaCyc, so a group may be only a fragment of its pathway.

- L-Alanine <=> D-Alanine in the cytosol. Alanine racemase (EC 5.1.1.1), encoded by WP_045585089.1.
- D-Alanine + FAD + H2O => FADH2 + Ammonium + Pyruvate in the cytosol. D-Amino acid dehydrogenase (EC 1.4.99.1), encoded by WP_045584437.1 or WP_045584937.1.
- 2-Oxoglutarate + L-Alanine <=> L-Glutamate + Pyruvate in the cytosol. L-alanine transaminase (EC 2.6.1.2), encoded by WP_045580457.1 or WP_082109408.1.
- 2-Oxoglutarate + L-Aspartate <=> L-Glutamate + Oxaloacetate in the cytosol. Aspartate transaminase (EC 2.6.1.1), encoded by WP_045580919.1 or WP_045581214.1 or WP_045582719.1 or WP_045583028.1 or WP_045584236.1 or WP_045585044.1 or WP_045585148.1 or WP_045586216.1 or WP_082109408.1.
- L-Alanine + Oxaloacetate <=> L-Aspartate + Pyruvate in the cytosol. E L-alanine-alpha-keto acid aminotransferase (EC 2.6.1.12), encoded by WP_045582719.1.
- L-Aspartate + ATP + L-Glutamine + H2O => AMP + L-Asparagine + L-Glutamate + H+ + Diphosphate in the cytosol. Asparagine synthase (glutamine-hydrolysing) (EC 6.3.5.4), encoded by WP_045584070.1 or WP_045584475.1 or WP_045585404.1.
- L-Asparagine + H2O => L-Aspartate + Ammonium in the cytosol. L-asparaginase (EC 3.5.1.38), encoded by WP_045581587.1 or WP_045582917.1.
- L-Aspartate + H2O + O2 => Hydrogen peroxide + Ammonium + Oxaloacetate in the cytosol. L-aspartate oxidase (EC 1.4.3.2), encoded by WP_063840369.1.
- L-Aspartate => Fumarate + Ammonium in the cytosol. L-aspartase (EC 4.3.1.1), encoded by WP_045583000.1.
- L-Asparagine + H2O => L-Aspartate + Ammonium in the periplasm. L-asparaginase (EC 3.5.1.38), encoded by WP_045581587.1.

Genes: WP_045585089.1, WP_045580457.1, WP_082109408.1, WP_045581587.1, WP_045582917.1, WP_045584070.1, WP_045584475.1, WP_045585404.1, WP_063840369.1, WP_045583000.1, WP_045580919.1, WP_045581214.1, WP_045582719.1, WP_045583028.1, WP_045584236.1, WP_045585044.1, WP_045585148.1, WP_045586216.1, WP_045584437.1, WP_045584937.1